Protein modification > phosphorylation > CMGC protein kinase superfamily > protein kinase (CLK/LAMMER)
Salvia bowleyana, MapMan bin assignment (PLAZA 5.0)

Identifier: 18.4.3.2
Parent bin: Protein modification > phosphorylation > CMGC protein kinase superfamily

Genes assigned to this bin (3):
- SalBow3G1647
- SalBow6G3285
- SalBow4G3331
